Pomp
Organism: Rattus norvegicus (translated from human by orthology)
Identifier: M0RBE4

Regulation collected from pathway and interaction resources:
1. Signalling regulators without a cited paper, each inhibits Pomp: Snca [Wang]
2. Binding partners, no direction known: A0A023IKC9 [HINT, IntAct, Lit-BM-17, SPIKE, Wang; PMID 14733938, 17506986, 17948026, 30833792, 33961781, 26186194]; Kcna10 [BioGRID, HPRD, Lit-BM-17; PMID 12060596]; Psma1 [HINT, Lit-BM-17, Wang; PMID 17948026, 29568061, 33961781, 35271311, 38600324, 26186194]; Psma2 [BioGRID, HINT, Wang; PMID 10973495, 33961781, 38600324]; Psma3 [HINT, SPIKE, Wang; PMID 17948026, 38600324]; Psma4 [HINT, IntAct, SPIKE, Wang; PMID 17948026, 33961781, 38600324]; Psma5 [HINT, Wang; PMID 33961781, 35271311, 38600324]; Psma7 [HINT, IntAct, Lit-BM-17, SPIKE, Wang; PMID 17948026, 33961781, 38600324, 17189198]; Psmb1 [HINT, HPRD, IntAct, Lit-BM-17, SPIKE, Wang; PMID 14733938, 17506986, 17948026, 33961781, 35271311, 38600324]; Psmb2 [HINT, IntAct, Lit-BM-17, SPIKE, Wang; PMID 17948026, 33961781, 35271311, 38600324, 17189198]; Psmb3 [HINT, IntAct, Lit-BM-17, SPIKE, Wang; PMID 17948026, 33961781, 35271311, 38600324, 25416956, 17189198]; Psmb4 [HINT, IntAct, Lit-BM-17, SPIKE, Wang; PMID 17948026, 33961781, 17189198, 26186194]; Psmb5 [HINT, HPRD, IntAct, Lit-BM-17, SPIKE, Wang; PMID 14733938, 15944226, 17948026, 35271311, 38600324, 17189198, 20980621]; Psmb6 [HINT, HPRD, IntAct, Lit-BM-17, SPIKE, Wang; PMID 14733938, 17948026, 35271311, 38600324]; Psmb6l1 [HINT, HPRD, IntAct, Lit-BM-17, SPIKE, Wang; PMID 14733938, 17948026, 35271311, 38600324]; Psmb7 [HINT, HPRD, IntAct, Lit-BM-17, SPIKE, Wang; PMID 14733938, 17948026, 33961781, 35271311, 38600324, 26186194]; Psmb8 [HINT, Lit-BM-17, Wang; PMID 15944226, 17948026, 33961781]